Pathway: Caffeine metabolism - Megalopta genalis
KEGG pathway mgen00232
Organism: Megalopta genalis (Eukaryotes > Animals > Insects > Hymenoptera)
Derived from the reference map by orthology, which does not show that the pathway is active here.
Class: Metabolism > Biosynthesis of other secondary metabolites

## Reactions
- 1-Methylxanthine => 1-Methyluric acid. 1-Methylxanthine + H2O + Oxygen <=> 1-Methyluric acid + Hydrogen peroxide (R07942, EC 1.17.3.2). Catalysed by xanthine dehydrogenase/oxidase: ry (117218864), 117227018.
- 1,7-Dimethylxanthine => 1,7-Dimethyluric acid. 1,7-Dimethylxanthine + Oxygen + H2O <=> 1,7-Dimethyluric acid + Hydrogen peroxide (R07977, EC 1.17.3.2). Catalysed by xanthine dehydrogenase/oxidase: ry, 117227018.
- Theobromine => 3,7-Dimethyluric acid. Theobromine + H2O + Oxygen <=> 3,7-Dimethyluric acid + Hydrogen peroxide (R07978, EC 1.17.3.2). Catalysed by xanthine dehydrogenase/oxidase: ry, 117227018.
- 7-Methylxanthine => 7-Methyluric acid. 7-Methylxanthine + Oxygen + H2O <=> 7-Methyluric acid + Hydrogen peroxide (R07979, EC 1.17.3.2). Catalysed by xanthine dehydrogenase/oxidase: ry, 117227018.
